Organism: Halomonas lysinitropha. Proteins placed by automatic annotation (unreviewed entries).

Sub-pathway: isopentenyl diphosphate from 1-deoxy-D-xylulose 5-phosphate
Step 1 of 6: 1-deoxy-D-xylulose-5-phosphate reductoisomerase (EC 1.1.1.267). Genes: dxr (HALO32_01920, A0A5K1I7I0)
  2-C-methyl-D-erythritol 4-phosphate + NADP(+) = 1-deoxy-D-xylulose 5-phosphate + NADPH + H(+) [RHEA:13717]
Step 2 of 6: 2-C-methyl-D-erythritol 4-phosphate cytidylyltransferase (EC 2.7.7.60). Genes: ispD (HALO32_01301, A0A5K1I1E5)
  2-C-methyl-D-erythritol 4-phosphate + CTP + H(+) = 4-CDP-2-C-methyl-D-erythritol + diphosphate [RHEA:13429]
Step 3 of 6: 4-(cytidine 5'-diphospho)-2-C-methyl-D-erythritol kinase (EC 2.7.1.148). Genes: ispE (HALO32_01718, A0A5K1IBJ2)
  4-CDP-2-C-methyl-D-erythritol + ATP = 4-CDP-2-C-methyl-D-erythritol 2-phosphate + ADP + H(+) [RHEA:18437]
Step 4 of 6: 2-C-methyl-D-erythritol 2,4-cyclodiphosphate synthase (EC 4.6.1.12). Genes: ispF (HALO32_01302, A0A5K1I509)
  4-CDP-2-C-methyl-D-erythritol 2-phosphate = 2-C-methyl-D-erythritol 2,4-cyclic diphosphate + CMP [RHEA:23864]
Step 5 of 6: (E)-4-hydroxy-3-methylbut-2-enyl-diphosphate synthase (flavodoxin) (EC 1.17.7.3). Genes: ispG (HALO32_00987, A0A5K1HZB0)
  (2E)-4-hydroxy-3-methylbut-2-enyl diphosphate + oxidized [flavodoxin] + H2O + 2 H(+) = 2-C-methyl-D-erythritol 2,4-cyclic diphosphate + reduced [flavodoxin] [RHEA:43604]
Step 6 of 6: 4-hydroxy-3-methylbut-2-enyl diphosphate reductase (EC 1.17.7.4). Genes: ispH (HALO32_00659, A0A5K1HZH7)
  isopentenyl diphosphate + 2 oxidized [2Fe-2S]-[ferredoxin] + H2O = (2E)-4-hydroxy-3-methylbut-2-enyl diphosphate + 2 reduced [2Fe-2S]-[ferredoxin] + 2 H(+) [RHEA:24488]
  dimethylallyl diphosphate + 2 oxidized [2Fe-2S]-[ferredoxin] + H2O = (2E)-4-hydroxy-3-methylbut-2-enyl diphosphate + 2 reduced [2Fe-2S]-[ferredoxin] + 2 H(+) [RHEA:24825]

Pathway: isopentenyl diphosphate biosynthesis via DXP pathway (isoprenoid biosynthesis) in Halomonas lysinitropha.
